EMBL GEMs Chlamydia trachomatis D UW 3 CX: Transport
Organism: Chlamydia trachomatis D UW 3 CX
44 reactions and 22 genes.
The model file names no subsystems; reactions are grouped by the subsystem or pathway that their identifiers have in BiGG, VMH, KEGG or MetaCyc, so a group may be only a fragment of its pathway.

1. 4 aminobenzoate extracellular to cytosol
   4-Aminobenzoate [extracellular space] <=> 4-Aminobenzoate [cytosol]

2. Agmatine/putrescine antiporter (periplasm)
   Putrescine [cytosol] + Agmatine [periplasm] <=> Agmatine [cytosol] + Putrescine [periplasm]

3. AMP transport inout via proton symport
   AMP [extracellular space] + H+ [extracellular space] <=> AMP [cytosol] + H+ [cytosol]

4. L asparagine reversible transport via proton symport
   L-Asparagine [extracellular space] + H+ [extracellular space] <=> L-Asparagine [cytosol] + H+ [cytosol]

5. Calcium transport inout via proton antiporter
   Calcium [cytosol] + H+ [extracellular space] <=> H+ [cytosol] + Calcium [extracellular space]

6. Cadmium transport out via ABC system, EC 3.6.3.46
   ATP [cytosol] + Cadmium [cytosol] + H2O [cytosol] => ADP [cytosol] + H+ [cytosol] + Phosphate [cytosol] + Cadmium [extracellular space]
   Genes: NP_220246.1

7. Citrulline reversible transport via proton symport
   H+ [extracellular space] + L-Citrulline [extracellular space] <=> L-Citrulline [cytosol] + H+ [cytosol]

8. COAt
   Coenzyme A [extracellular space] <=> Coenzyme A [cytosol]

9. D-alanine transport via proton symport
   D-Alanine [extracellular space] + H+ [extracellular space] <=> D-Alanine [cytosol] + H+ [cytosol]
   Genes: NP_219919.1 or NP_220254.1

10. Dodecanoate transport via proton symport
   Dodecanoate (n-C12:0) [periplasm] + H+ [periplasm] => Dodecanoate (n-C12:0) [cytosol] + H+ [cytosol]

11. Dipeptide transport via ABC system  cgly
   ATP [cytosol] + H2O [cytosol] + Cys-Gly [extracellular space] => ADP [cytosol] + Cys-Gly [cytosol] + H+ [cytosol] + Phosphate [cytosol]
   Genes: NP_219679.1 and NP_219703.1 and NP_219704.1 and NP_220209.1

12. D-serine transport via proton symport
   H+ [extracellular space] + D-Serine [extracellular space] <=> H+ [cytosol] + D-Serine [cytosol]
   Genes: NP_220254.1

13. DTMP transport inout via proton symport
   DTMP [extracellular space] + H+ [extracellular space] <=> DTMP [cytosol] + H+ [cytosol]

14. Iron (II) transport via ABC system
   ATP [cytosol] + H2O [cytosol] + Fe2+ [extracellular space] => ADP [cytosol] + Fe2+ [cytosol] + H+ [cytosol] + Phosphate [cytosol]
   Genes: NP_219928.1

15. Folate transport via proton simport
   H+ [extracellular space] + Folate [extracellular space] <=> H+ [cytosol] + Folate [cytosol]

16. D-fructose transport via PEP:Pyr PTS
   Phosphoenolpyruvate [cytosol] + D-Fructose [extracellular space] => D-Fructose 1-phosphate [cytosol] + Pyruvate [cytosol]
   Genes: NP_219795.1

17. Fumarate reversible transport via symport
   Fumarate [extracellular space] + H+ [extracellular space] <=> Fumarate [cytosol] + H+ [cytosol]
   Genes: NP_219708.1

18. D-glucuronate transport via proton symport, reversible
   D-Glucuronate [extracellular space] + H+ [extracellular space] <=> D-Glucuronate [cytosol] + H+ [cytosol]

19. L-glutamate transport via ABC system, EC 3.6.3.21
   ATP [cytosol] + H2O [cytosol] + L-Glutamate [extracellular space] => ADP [cytosol] + L-Glutamate [cytosol] + H+ [cytosol] + Phosphate [cytosol]
   Genes: NP_219632.1 and NP_219655.1

20. L glutamate transport via proton symport  reversible
   L-Glutamate [extracellular space] + H+ [extracellular space] <=> L-Glutamate [cytosol] + H+ [cytosol]
   Genes: NP_219911.1

21. Na+/glutamate symport
   L-Glutamate [extracellular space] + Sodium [extracellular space] => L-Glutamate [cytosol] + Sodium [cytosol]
   Genes: NP_219911.1

22. Glycerol 3 phosphate transport in via proton symport
   Glycerol 3-phosphate [extracellular space] + H+ [extracellular space] => Glycerol 3-phosphate [cytosol] + H+ [cytosol]
   Genes: NP_220059.1

23. Hexadecanoate transport via proton symport
   H+ [periplasm] + Hexadecanoate (n-C16:0) [periplasm] => H+ [cytosol] + Hexadecanoate (n-C16:0) [cytosol]

24. Ydroxyphenylacetate transport in via proton symporter
   H+ [extracellular space] + 4-Hydroxyphenylacetate [extracellular space] <=> H+ [cytosol] + 4-Hydroxyphenylacetate [cytosol]

25. L isoleucine reversible transport via proton symport
   H+ [extracellular space] + L-Isoleucine [extracellular space] <=> H+ [cytosol] + L-Isoleucine [cytosol]
   Genes: NP_220069.1

26. Inositol transport in via proton symport
   H+ [extracellular space] + Myo-Inositol [extracellular space] <=> H+ [cytosol] + Myo-Inositol [cytosol]

27. L leucine reversible transport via proton symport
   H+ [extracellular space] + L-Leucine [extracellular space] <=> H+ [cytosol] + L-Leucine [cytosol]
   Genes: NP_220069.1

28. L-leucine transport in via sodium symport
   L-Leucine [periplasm] + Sodium [periplasm] <=> L-Leucine [cytosol] + Sodium [cytosol]
   Genes: NP_220069.1

29. L malate reversible transport via proton symport
   H+ [extracellular space] + L-Malate [extracellular space] <=> H+ [cytosol] + L-Malate [cytosol]
   Genes: NP_219708.1

30. Maltose transport via ABC system, EC 3.6.3.19
   ATP [cytosol] + H2O [cytosol] + Maltose [extracellular space] => ADP [cytosol] + H+ [cytosol] + Maltose [cytosol] + Phosphate [cytosol]

31. L-methionine transport via ABC system
   ATP [cytosol] + H2O [cytosol] + L-Methionine [extracellular space] => ADP [cytosol] + H+ [cytosol] + L-Methionine [cytosol] + Phosphate [cytosol]

32. Magnesium transport in/out via permease (no H+)
   Magnesium [extracellular space] => Magnesium [cytosol]
   Genes: NP_219698.1

33. Manganese transport via ABC system, EC 3.6.3.35
   ATP [cytosol] + H2O [cytosol] + Mn2+ [extracellular space] => ADP [cytosol] + H+ [cytosol] + Mn2+ [cytosol] + Phosphate [cytosol]
   Genes: NP_219570.1 and NP_219571.1 and NP_219572.1 and NP_219573.1

34. Nickel transport via ABC system, EC 3.6.3.24
   ATP [cytosol] + H2O [cytosol] + Nickel [extracellular space] => ADP [cytosol] + H+ [cytosol] + Nickel [cytosol] + Phosphate [cytosol]

35. Nitrate transport in via nitrite antiport
   Nitrite [cytosol] + Nitrate [extracellular space] => Nitrate [cytosol] + Nitrite [extracellular space]

36. Octadecanoate transport via proton symport
   H+ [periplasm] + Octadecanoate (n-C18:0) [periplasm] => H+ [cytosol] + Octadecanoate (n-C18:0) [cytosol]

37. Octadecenoate transport via proton symport
   H+ [periplasm] + Octadecenoate (n-C18:1) [periplasm] => H+ [cytosol] + Octadecenoate (n-C18:1) [cytosol]

38. Pdima translocase
   Phthiocerol dimycocerosate A (Mtb) [cytosol] => Phthiocerol dimycocerosate A (Mtb) [extracellular space]

39. Sulfate transport in via proton symport
   H+ [extracellular space] + Sulfate [extracellular space] => H+ [cytosol] + Sulfate [cytosol]
   Genes: NP_220378.1

40. Sulfur diffusion
   Sulfur [extracellular space] <=> Sulfur [cytosol]
   Genes: none (spontaneous)

41. Thymine transport inout via proton symport
   H+ [extracellular space] + Thymine [extracellular space] <=> H+ [cytosol] + Thymine [cytosol]

42. L tyrosine reversible transport via proton symport
   H+ [extracellular space] + L-Tyrosine [extracellular space] <=> H+ [cytosol] + L-Tyrosine [cytosol]
   Genes: NP_220339.1

43. UMP transport in via proton symport
   H+ [extracellular space] + UMP [extracellular space] <=> H+ [cytosol] + UMP [cytosol]

44. L valine reversible transport via proton symport
   H+ [extracellular space] + L-Valine [extracellular space] <=> H+ [cytosol] + L-Valine [cytosol]
   Genes: NP_220069.1

Genes: NP_220246.1, NP_219919.1, NP_220254.1, NP_219679.1, NP_219703.1, NP_219704.1, NP_220209.1, NP_219928.1, NP_219795.1, NP_219708.1, NP_219632.1, NP_219655.1, NP_219911.1, NP_220059.1, NP_220069.1, NP_219698.1, NP_219570.1, NP_219571.1, NP_219572.1, NP_219573.1, NP_220378.1, NP_220339.1